A KEGG organism pathway
Organism: Chitinibacter bivalviorum (Prokaryotes > Bacteria > Betaproteobacteria > Chitinibacter)
The steps and any description are KEGG's general ones. This genome's genes are matched to them by orthology.

[Reactions]
  Dolichyl phosphate D-mannose + [Protein]-L-serine <=> Dolichyl phosphate + G13027 (R07620, EC 2.4.1.109). Catalysed by dolichyl-phosphate-mannose-protein mannosyltransferase: HQ393_16370.

The pathway described above: Other types of O-glycan biosynthesis - Chitinibacter bivalviorum
KEGG pathway chiz00514
Class: Metabolism > Glycan biosynthesis and metabolism
